Ascorbate and aldarate metabolism - Phaeobacter sp. G2
KEGG pathway phae00053
Organism: Phaeobacter sp. G2 (Prokaryotes > Bacteria > Alphaproteobacteria > Phaeobacter)
Derived from the reference map by orthology, which does not show that the pathway is active here.
Class: Metabolism > Carbohydrate metabolism

UDP-GlcA/GalA biosynthesis, UDP-Glc => UDP-GlcA => UDP-GalA (module M00999, complete in this genome)
1) UDP-glucose => UDP-glucuronate. UDP-glucose + H2O + 2 NAD+ <=> UDP-glucuronate + 2 NADH + 2 H+ (R00286, EC 1.1.1.22). Catalysed by UDPglucose 6-dehydrogenase: N1037_21790, N1037_22370.
2) UDP-glucuronate <=> UDP-D-galacturonate (R01385, EC 5.1.3.6). Catalysed by UDP-glucuronate 4-epimerase: N1037_22405.

Further reactions
- D-Glucuronolactone <=> D-Glucarate. D-Glucuronolactone + NAD+ + 2 H2O <=> D-Glucarate + NADH + H+ (R02957, EC 1.2.1.3). Catalysed by aldehyde dehydrogenase (NAD+): N1037_01830, N1037_19110, N1037_19500, N1037_19630, N1037_19965.
- 2,5-Dioxopentanoate <=> 2-Oxoglutarate. 2,5-Dioxopentanoate + NADP+ + H2O <=> 2-Oxoglutarate + NADPH + H+ (R00264, EC 1.2.1.26, 1.2.1.3). Catalysed by aldehyde dehydrogenase (NAD+): N1037_01830, N1037_19110, N1037_19500, N1037_19630, N1037_19965; 2,5-dioxopentanoate dehydrogenase: N1037_18935.
- L-Arabinonate <=> 2-Dehydro-3-deoxy-L-arabinonate. L-Arabinonate <=> 2-Dehydro-3-deoxy-L-arabinonate + H2O (R02522, EC 4.2.1.25). Catalysed by L-arabonate dehydrase: araD (N1037_18960).

Modules complete in this genome
- UDP-GlcA/GalA biosynthesis, UDP-Glc => UDP-GlcA => UDP-GalA (M00999)
